One subsystem of ecModel_batch (Yeast-Species-GEMs, ec_Schizosaccharomyces_pombe_GEM), a genome-scale metabolic model of Schizosaccharomyces pombe: 3 reactions and 2 genes.

1. squalene epoxidase (NAD) (No1)
   H+ [endoplasmic reticulum] + NADH [endoplasmic reticulum] + oxygen [endoplasmic reticulum] + squalene [endoplasmic reticulum] + 0.003655 prot_Q9C1W3 [cytoplasm] → (S)-2,3-epoxysqualene [endoplasmic reticulum] + H2O [endoplasmic reticulum] + NAD [endoplasmic reticulum]
   Genes: ERG1 [ERG1_SCHPO]

2. squalene epoxidase (NADP) (No1)
   H+ [endoplasmic reticulum] + NADPH [endoplasmic reticulum] + oxygen [endoplasmic reticulum] + squalene [endoplasmic reticulum] + 0.003655 prot_Q9C1W3 [cytoplasm] → (S)-2,3-epoxysqualene [endoplasmic reticulum] + H2O [endoplasmic reticulum] + NADP(+) [endoplasmic reticulum]
   Genes: ERG1 [ERG1_SCHPO]

3. squalene synthase (No1)
   2 farnesyl diphosphate + H+ + NADPH + 0.00016835 prot_P36596 → 2 diphosphate + NADP(+) + squalene  (cytoplasm)
   Genes: ERG9 [FDFT_SCHPO]

Subsystem: Sesquiterpenoid and triterpenoid biosynthesis